Choline/ethanolamine kinase (Choline kinase alpha, Chka, UniProt Q01134)

Organism: Rattus norvegicus
EC: 2.7.1.32; 2.7.1.82
Copies in the complex: 2

Function:
Has a key role in phospholipid biosynthesis and may contribute to tumor cell growth. Catalyzes the first step in phosphatidylcholine biosynthesis. Contributes to phosphatidylethanolamine biosynthesis. Phosphorylates choline and ethanolamine. Has higher activity with choline (By similarity).

Reactions catalysed:
Ethanolamine + Adenosine triphosphate => O-Phosphoethanolamine + Adenosine diphosphate + Hydrogen Ion
Choline + Adenosine triphosphate => Phosphorylcholine + Adenosine diphosphate